# Cytoskeleton organisation > microfilament network > actin polymerisation

Organism: Selaginella moellendorffii
Source: MapMan bin assignment (PLAZA 5.0)

Cytoskeleton organisation > microfilament network > actin polymerisation > Arp2/3 actin polymerization initiation complex (7):
- SMO356G0108
- SMO172G0035
- SMO118G0168
- SMO203G0150
- SMO364G0091
- SMO146G0157
- SMO197G0069

Cytoskeleton organisation > microfilament network > actin polymerisation > SCAR/WAVE ARP2/3-activating complex (6):
- SMO119G0273
- SMO144G0170
- SMO163G0075
- SMO196G0134
- SMO348G0052
- SMO367G0195

Cytoskeleton organisation > microfilament network > actin polymerisation > profilin actin nucleation protein (1):
SMO134G0017

Cytoskeleton organisation > microfilament network > actin polymerisation > fimbrin actin-crosslinking factor (7):
SMO308G0030, SMO271G0005, SMO271G0071, SMO169G0027, SMO271G0111, SMO271G0042, SMO271G0012

Cytoskeleton organisation > microfilament network > actin polymerisation > villin actin-crosslinking factor (1):
SMO203G0180

Cytoskeleton organisation > microfilament network > actin polymerisation > formin actin filament elongation factor activities (6):
SMO140G0118, SMO367G0718, SMO364G0131, SMO275G0026, SMO367G1272, SMO367G1153

Cytoskeleton organisation > microfilament network > actin polymerisation > actin capping protein heterodimer (2):
SMO141G0273, SMO196G0013

Cytoskeleton organisation > microfilament network > actin polymerisation > actin-depolymerizing factor (ADF) (2):
SMO117G0041, SMO361G0758

Identifier: 20.2.2
Parent bin: Cytoskeleton organisation > microfilament network
Child terms with annotated genes: Cytoskeleton organisation > microfilament network > actin polymerisation > Arp2/3 actin polymerization initiation complex (7); Cytoskeleton organisation > microfilament network > actin polymerisation > SCAR/WAVE ARP2/3-activating complex (6); Cytoskeleton organisation > microfilament network > actin polymerisation > profilin actin nucleation protein (1); Cytoskeleton organisation > microfilament network > actin polymerisation > fimbrin actin-crosslinking factor (7); Cytoskeleton organisation > microfilament network > actin polymerisation > villin actin-crosslinking factor (1); Cytoskeleton organisation > microfilament network > actin polymerisation > formin actin filament elongation factor activities (6); Cytoskeleton organisation > microfilament network > actin polymerisation > actin capping protein heterodimer (2); Cytoskeleton organisation > microfilament network > actin polymerisation > actin-depolymerizing factor (ADF) (2)
